Organism: Saccharothrix tamanrassetensis. Proteins placed by automatic annotation (unreviewed entries).

Sub-pathway: L-leucine from 3-methyl-2-oxobutanoate
Step 1 of 4: 2-isopropylmalate synthase (EC 2.3.3.13). Genes: leuA (FHS29_005558, A0A841CNR9)
  3-methyl-2-oxobutanoate + acetyl-CoA + H2O = (2S)-2-isopropylmalate + CoA + H(+) [RHEA:21524]
Step 2 of 4: 3-isopropylmalate dehydratase (EC 4.2.1.33). Genes: leuD (FHS29_000754, A0A841CCU3), leuC (FHS29_000755, A0A841CDT3), leuD (FHS29_002028, A0A841CH41), leuC (FHS29_002027, A0A841CIG1)
  (2R,3S)-3-isopropylmalate = (2S)-2-isopropylmalate [RHEA:32287]
Step 3 of 4: 3-isopropylmalate dehydrogenase (EC 1.1.1.85). Genes: leuB (FHS29_000756, A0A841CEM2), leuB (FHS29_002016, A0A841CHE4)
  (2R,3S)-3-isopropylmalate + NAD(+) = 4-methyl-2-oxopentanoate + CO2 + NADH [RHEA:32271]
Step 4 of 4: branched-chain-amino-acid transaminase (EC 2.6.1.42). Genes: FHS29_006487 (A0A841CV83)
  L-isoleucine + 2-oxoglutarate = (S)-3-methyl-2-oxopentanoate + L-glutamate [RHEA:24801]
  L-leucine + 2-oxoglutarate = 4-methyl-2-oxopentanoate + L-glutamate [RHEA:18321]
  L-valine + 2-oxoglutarate = 3-methyl-2-oxobutanoate + L-glutamate [RHEA:24813]

Pathway: L-leucine biosynthesis (amino-acid biosynthesis) in Saccharothrix tamanrassetensis.
